IMP biosynthesis via salvage pathway in Cristinia sonorae

Class: Purine metabolism. Proteins placed by automatic annotation (unreviewed entries).

Other members. Genes: BXZ70DRAFT_605287 (A0A8K0UWN1)
